L-arginine biosynthesis in Aspergillus versicolor CBS 583.65

Class: Amino-acid biosynthesis. Proteins placed by automatic annotation (unreviewed entries).

Sub-pathway: L-arginine from L-ornithine and carbamoyl phosphate
Step 3 of 3: argininosuccinate lyase (EC 4.3.2.1). Genes: ASPVEDRAFT_39598 (A0A1L9PFF7)
  2-(N(omega)-L-arginino)succinate = fumarate + L-arginine [RHEA:24020]

Sub-pathway: N(2)-acetyl-L-ornithine from L-glutamate
Step 1 of 4: amino-acid N-acetyltransferase (EC 2.3.1.1). Genes: ASPVEDRAFT_52105 (A0A1L9PHY4)
  L-glutamate + acetyl-CoA = N-acetyl-L-glutamate + CoA + H(+) [RHEA:24292]
Step 1 of 4: amino-acid N-acetyltransferase (EC 2.3.1.1); glutamate N-acetyltransferase (EC 2.3.1.35). Genes: ASPVEDRAFT_660464 (A0A1L9PL29)
  L-glutamate + acetyl-CoA = N-acetyl-L-glutamate + CoA + H(+) [RHEA:24292]
  N(2)-acetyl-L-ornithine + L-glutamate = N-acetyl-L-glutamate + L-ornithine [RHEA:15349]

Not placed at a step:
Other members. Genes: ASPVEDRAFT_36798 (A0A1L9P777), ASPVEDRAFT_80044 (A0A1L9PA30), ASPVEDRAFT_197641 (A0A1L9PTG4)
